NAD biosynthesis in Hirschia baltica ATCC 49814

Genome GCF_000023785.1 (Alphaproteobacteria); 6 of 9 orthologous groups present.

- NadB, Aspartate oxidase (COG0029; EC 1.4.3.16): HBAL_RS05660 (WP_233356751.1, 554 aa)
  L-aspartate + O2 = iminosuccinate + H2O2
- NadA, Quinolinate synthase (COG0379; EC 2.5.1.72): HBAL_RS05670 (WP_015826976.1, 390 aa)
  iminosuccinate + dihydroxyacetone phosphate = quinolinate + phosphate + 2 H2O + H(+)
- NadC, Nicotinate-nucleotide pyrophosphorylase (COG0157; EC 2.4.2.19): HBAL_RS05655 (WP_015826973.1, 286 aa)
  nicotinate beta-D-ribonucleotide + CO2 + diphosphate = quinolinate + 5-phospho-alpha-D-ribose 1-diphosphate + 2 H(+)
- NadD, Nicotinate mononucleotide adenylyltransferase (COG1057; EC 2.7.7.18): HBAL_RS00820 (WP_012778023.1, 201 aa)
  nicotinate beta-D-ribonucleotide + ATP + H(+) = deamido-NAD(+) + diphosphate
- NadE, NAD+ synthase (COG0171; EC 6.3.1.5): HBAL_RS09230 (WP_015827677.1, 553 aa)
  deamido-NAD(+) + NH4(+) + ATP = AMP + diphosphate + NAD(+) + H(+)
- PncC, Nicotinamide mononucleotide deamidase (COG1546; EC 3.5.1.42): HBAL_RS08350 (WP_015827504.1, 163 aa)
  beta-nicotinamide D-ribonucleotide + H2O = nicotinate beta-D-ribonucleotide + NH4(+)
Not found in this genome: PncB (COG1488), NadR (COG1056), NadR3 (COG3172)
